Pathway: Fatty acid elongation - Cololabis saira (Pacific saury)
KEGG pathway csai00062
Organism: Cololabis saira (Pacific saury) (Eukaryotes > Animals > Fishes > other Teleostei)
Genes are placed on KEGG's reference pathway by orthology. The organism may not use every step.
Class: Metabolism > Lipid metabolism

Fatty acid elongation in mitochondria (module M00085, complete in this genome):
(1) Acyl-CoA + Acetyl-CoA => 3-Oxoacyl-CoA. Acyl-CoA + Acetyl-CoA <=> CoA + 3-Oxoacyl-CoA (R00391, EC 2.3.1.16). Catalysed by acetyl-CoA acyltransferase 2: acaa2 (133451127); acetyl-CoA acyltransferase: hadhb (133418559).
(2) 3-Oxoacyl-CoA <=> (3S)-3-Hydroxyacyl-CoA. (3S)-3-Hydroxyacyl-CoA + NAD+ <=> 3-Oxoacyl-CoA + NADH + H+ (R01778, EC 1.1.1.211, 1.1.1.35). Catalysed by 3-hydroxyacyl-CoA dehydrogenase: hadh (133439892); enoyl-CoA hydratase / long-chain 3-hydroxyacyl-CoA dehydrogenase: hadhab (133462898).
(3) (3S)-3-Hydroxyacyl-CoA <=> trans-2,3-Dehydroacyl-CoA. (3S)-3-Hydroxyacyl-CoA <=> trans-2,3-Dehydroacyl-CoA + H2O (R02685, EC 4.2.1.17). Catalysed by enoyl-CoA hydratase: echs1 (133463788); enoyl-CoA hydratase / long-chain 3-hydroxyacyl-CoA dehydrogenase: hadhab.
(4) trans-2,3-Dehydroacyl-CoA => Acyl-CoA. Acyl-CoA + NADP+ <=> trans-2,3-Dehydroacyl-CoA + NADPH + H+ (R07162, EC 1.3.1.38). Catalysed by mitochondrial enoyl-[acyl-carrier protein] reductase / trans-2-enoyl-CoA reductase: mecr (133441081).
(5) From the substrate of step 1: Butanoyl-CoA + Acetyl-CoA => 3-Oxohexanoyl-CoA. Acetyl-CoA + Butanoyl-CoA <=> CoA + 3-Oxohexanoyl-CoA (R01177, EC 2.3.1.16). Catalysed by acetyl-CoA acyltransferase 2: acaa2; acetyl-CoA acyltransferase: hadhb.
(6) 3-Oxohexanoyl-CoA <=> (S)-Hydroxyhexanoyl-CoA. (S)-Hydroxyhexanoyl-CoA + NAD+ <=> 3-Oxohexanoyl-CoA + NADH + H+ (R04748, EC 1.1.1.211, 1.1.1.35). Catalysed by 3-hydroxyacyl-CoA dehydrogenase: hadh; enoyl-CoA hydratase / long-chain 3-hydroxyacyl-CoA dehydrogenase: hadhab.
(7) (S)-Hydroxyhexanoyl-CoA <=> trans-Hex-2-enoyl-CoA. (S)-Hydroxyhexanoyl-CoA <=> trans-Hex-2-enoyl-CoA + H2O (R04749, EC 4.2.1.17). Catalysed by enoyl-CoA hydratase: echs1; enoyl-CoA hydratase / long-chain 3-hydroxyacyl-CoA dehydrogenase: hadhab.
(8) trans-Hex-2-enoyl-CoA => Hexanoyl-CoA. trans-Hex-2-enoyl-CoA + NADPH + H+ <=> Hexanoyl-CoA + NADP+ (R06985, EC 1.3.1.38). Catalysed by mitochondrial enoyl-[acyl-carrier protein] reductase / trans-2-enoyl-CoA reductase: mecr.
(9) Hexanoyl-CoA + Acetyl-CoA => 3-Oxooctanoyl-CoA. Hexanoyl-CoA + Acetyl-CoA <=> CoA + 3-Oxooctanoyl-CoA (R04747, EC 2.3.1.16). Catalysed by acetyl-CoA acyltransferase 2: acaa2; acetyl-CoA acyltransferase: hadhb.
(10) 3-Oxooctanoyl-CoA <=> (S)-3-Hydroxyoctanoyl-CoA. (S)-3-Hydroxyoctanoyl-CoA + NAD+ <=> 3-Oxooctanoyl-CoA + NADH + H+ (R04745, EC 1.1.1.211, 1.1.1.35). Catalysed by 3-hydroxyacyl-CoA dehydrogenase: hadh; enoyl-CoA hydratase / long-chain 3-hydroxyacyl-CoA dehydrogenase: hadhab.
(11) (S)-3-Hydroxyoctanoyl-CoA <=> trans-Oct-2-enoyl-CoA. (S)-3-Hydroxyoctanoyl-CoA <=> trans-Oct-2-enoyl-CoA + H2O (R04746, EC 4.2.1.17). Catalysed by enoyl-CoA hydratase: echs1; enoyl-CoA hydratase / long-chain 3-hydroxyacyl-CoA dehydrogenase: hadhab.
(12) trans-Oct-2-enoyl-CoA => Octanoyl-CoA. Octanoyl-CoA + NADP+ <=> trans-Oct-2-enoyl-CoA + NADPH + H+ (R03776, EC 1.3.1.38). Catalysed by mitochondrial enoyl-[acyl-carrier protein] reductase / trans-2-enoyl-CoA reductase: mecr.
(13) Octanoyl-CoA + Acetyl-CoA => 3-Oxodecanoyl-CoA. Octanoyl-CoA + Acetyl-CoA <=> CoA + 3-Oxodecanoyl-CoA (R03778, EC 2.3.1.16). Catalysed by acetyl-CoA acyltransferase 2: acaa2; acetyl-CoA acyltransferase: hadhb.
(14) 3-Oxodecanoyl-CoA <=> (S)-Hydroxydecanoyl-CoA. (S)-Hydroxydecanoyl-CoA + NAD+ <=> 3-Oxodecanoyl-CoA + NADH + H+ (R04743, EC 1.1.1.211, 1.1.1.35). Catalysed by 3-hydroxyacyl-CoA dehydrogenase: hadh; enoyl-CoA hydratase / long-chain 3-hydroxyacyl-CoA dehydrogenase: hadhab.
(15) (S)-Hydroxydecanoyl-CoA <=> trans-Dec-2-enoyl-CoA. (S)-Hydroxydecanoyl-CoA <=> trans-Dec-2-enoyl-CoA + H2O (R04744, EC 4.2.1.17). Catalysed by enoyl-CoA hydratase: echs1; enoyl-CoA hydratase / long-chain 3-hydroxyacyl-CoA dehydrogenase: hadhab.
(16) trans-Dec-2-enoyl-CoA => Decanoyl-CoA. Decanoyl-CoA + NADP+ <=> trans-Dec-2-enoyl-CoA + NADPH + H+ (R04753, EC 1.3.1.38). Catalysed by mitochondrial enoyl-[acyl-carrier protein] reductase / trans-2-enoyl-CoA reductase: mecr.
(17) Decanoyl-CoA + Acetyl-CoA => 3-Oxododecanoyl-CoA. Decanoyl-CoA + Acetyl-CoA <=> CoA + 3-Oxododecanoyl-CoA (R04742, EC 2.3.1.16). Catalysed by acetyl-CoA acyltransferase 2: acaa2; acetyl-CoA acyltransferase: hadhb.
(18) 3-Oxododecanoyl-CoA <=> (S)-3-Hydroxydodecanoyl-CoA. (S)-3-Hydroxydodecanoyl-CoA + NAD+ <=> 3-Oxododecanoyl-CoA + NADH + H+ (R04741, EC 1.1.1.211, 1.1.1.35). Catalysed by 3-hydroxyacyl-CoA dehydrogenase: hadh; enoyl-CoA hydratase / long-chain 3-hydroxyacyl-CoA dehydrogenase: hadhab.
(19) (S)-3-Hydroxydodecanoyl-CoA <=> 2-trans-Dodecenoyl-CoA. (S)-3-Hydroxydodecanoyl-CoA <=> 2-trans-Dodecenoyl-CoA + H2O (R04170, EC 4.2.1.17). Catalysed by enoyl-CoA hydratase: echs1; enoyl-CoA hydratase / long-chain 3-hydroxyacyl-CoA dehydrogenase: hadhab.
(20) 2-trans-Dodecenoyl-CoA => Lauroyl-CoA. Lauroyl-CoA + NADP+ <=> 2-trans-Dodecenoyl-CoA + NADPH + H+ (R03856, EC 1.3.1.38). Catalysed by mitochondrial enoyl-[acyl-carrier protein] reductase / trans-2-enoyl-CoA reductase: mecr.
(21) Lauroyl-CoA + Acetyl-CoA => 3-Oxotetradecanoyl-CoA. Lauroyl-CoA + Acetyl-CoA <=> CoA + 3-Oxotetradecanoyl-CoA (R03858, EC 2.3.1.16). Catalysed by acetyl-CoA acyltransferase 2: acaa2; acetyl-CoA acyltransferase: hadhb.
(22) 3-Oxotetradecanoyl-CoA <=> (S)-3-Hydroxytetradecanoyl-CoA. (S)-3-Hydroxytetradecanoyl-CoA + NAD+ <=> 3-Oxotetradecanoyl-CoA + NADH (R04739, EC 1.1.1.211, 1.1.1.35). Catalysed by 3-hydroxyacyl-CoA dehydrogenase: hadh; enoyl-CoA hydratase / long-chain 3-hydroxyacyl-CoA dehydrogenase: hadhab.
(23) (S)-3-Hydroxytetradecanoyl-CoA <=> trans-Tetradec-2-enoyl-CoA. (S)-3-Hydroxytetradecanoyl-CoA <=> trans-Tetradec-2-enoyl-CoA + H2O (R04740, EC 4.2.1.17). Catalysed by enoyl-CoA hydratase: echs1; enoyl-CoA hydratase / long-chain 3-hydroxyacyl-CoA dehydrogenase: hadhab.
(24) trans-Tetradec-2-enoyl-CoA => Tetradecanoyl-CoA. Tetradecanoyl-CoA + NADP+ <=> trans-Tetradec-2-enoyl-CoA + NADPH + H+ (R03989, EC 1.3.1.38). Catalysed by mitochondrial enoyl-[acyl-carrier protein] reductase / trans-2-enoyl-CoA reductase: mecr.
(25) Tetradecanoyl-CoA + Acetyl-CoA => 3-Oxopalmitoyl-CoA. Tetradecanoyl-CoA + Acetyl-CoA <=> CoA + 3-Oxopalmitoyl-CoA (R03991, EC 2.3.1.16). Catalysed by acetyl-CoA acyltransferase 2: acaa2; acetyl-CoA acyltransferase: hadhb.
(26) 3-Oxopalmitoyl-CoA <=> (S)-3-Hydroxyhexadecanoyl-CoA. (S)-3-Hydroxyhexadecanoyl-CoA + NAD+ <=> 3-Oxopalmitoyl-CoA + NADH + H+ (R04737, EC 1.1.1.211, 1.1.1.35). Catalysed by 3-hydroxyacyl-CoA dehydrogenase: hadh; enoyl-CoA hydratase / long-chain 3-hydroxyacyl-CoA dehydrogenase: hadhab.
(27) (S)-3-Hydroxyhexadecanoyl-CoA <=> trans-Hexadec-2-enoyl-CoA. (S)-3-Hydroxyhexadecanoyl-CoA <=> trans-Hexadec-2-enoyl-CoA + H2O (R04738, EC 4.2.1.17). Catalysed by enoyl-CoA hydratase: echs1; enoyl-CoA hydratase / long-chain 3-hydroxyacyl-CoA dehydrogenase: hadhab.
(28) trans-Hexadec-2-enoyl-CoA => Palmitoyl-CoA. Palmitoyl-CoA + NADP+ <=> trans-Hexadec-2-enoyl-CoA + NADPH + H+ (R01278, EC 1.3.1.38). Catalysed by mitochondrial enoyl-[acyl-carrier protein] reductase / trans-2-enoyl-CoA reductase: mecr.

Further reactions:
Palmitoyl-CoA => Hexadecanoic acid. Palmitoyl-CoA + H2O <=> CoA + Hexadecanoic acid (R01274, EC 3.1.2.2, 3.1.2.22). Catalysed by acyl-coenzyme A thioesterase 1/2/4: 133452500; palmitoyl-protein thioesterase: 133441130; acyl-coenzyme A thioesterase 7: acot7 (133456521).
Malonyl-CoA + Very-long-chain acyl-CoA => Very-long-chain 3-oxoacyl-CoA. Very-long-chain acyl-CoA + Malonyl-CoA <=> Very-long-chain 3-oxoacyl-CoA + CO2 + CoA (R10825, EC 2.3.1.199). Catalysed by elongation of very long chain fatty acids protein 5: elovl5 (133464040); elongation of very long chain fatty acids protein 1: elovl1a (133452715), elovl1b (133458338); elongation of very long chain fatty acids protein 4: elovl4a (133426330), elovl8a (133452058), elovl8b (133458095), 133464512; elongation of very long chain fatty acids protein 7: elovl7a (133450590).
Very-long-chain 3-oxoacyl-CoA => Very-long-chain (3R)-3-hydroxyacyl-CoA. Very-long-chain (3R)-3-hydroxyacyl-CoA + NADP+ <=> Very-long-chain 3-oxoacyl-CoA + NADPH + H+ (R10826, EC 1.1.1.330). Catalysed by 17beta-estradiol 17-dehydrogenase / very-long-chain 3-oxoacyl-CoA reductase: 133444516, hsd17b12b (133458786), hsd20b2 (133460296).
Very-long-chain (3R)-3-hydroxyacyl-CoA => Very-long-chain trans-2,3-dehydroacyl-CoA. Very-long-chain (3R)-3-hydroxyacyl-CoA <=> Very-long-chain trans-2,3-dehydroacyl-CoA + H2O (R10827, EC 4.2.1.134). Catalysed by very-long-chain (3R)-3-hydroxyacyl-CoA dehydratase: hacd4 (133420701), hacd1 (133423678), hacd3 (133444202), hacd2 (133445742), 133458259.
Very-long-chain trans-2,3-dehydroacyl-CoA => Long-chain acyl-CoA. Very-long-chain acyl-CoA + NADP+ <=> Very-long-chain trans-2,3-dehydroacyl-CoA + NADPH + H+ (R10828, EC 1.3.1.93). Catalysed by very-long-chain enoyl-CoA reductase: tecra (133422371), tecrl2a (133423232), tecrb (133443821).
Long-chain acyl-CoA => Long-chain fatty acid. Long-chain acyl-CoA + H2O <=> Long-chain fatty acid + CoA (R09450, EC 3.1.2.2). Catalysed by acyl-coenzyme A thioesterase 1/2/4: 133452500; acyl-coenzyme A thioesterase THEM4: them4 (133441012); acyl-coenzyme A thioesterase 7: acot7; acyl-coenzyme A thioesterase MBLAC2: mblac2 (133450377).

Modules complete in this genome:
Fatty acid elongation in endoplasmic reticulum (M00415)
Fatty acid elongation in mitochondria (M00085)
